Target: SLC12A4
Organism: Homo sapiens
Evidence: text mining, prediction, high-throughput screens or automatic expansion of pathway diagrams; not curated as such by hand
Identifier: Q9UP95
Protein name: Solute carrier family 12 member 4

Text-mined or predicted regulation:
- Transcription factors without a cited paper, each regulates transcription of SLC12A4: ARID2, HMGN3, MYNN [ReMap, DoRothEA confidence D]; CTCF, E2F1, E2F4, EGR1, ESR1, HNF4A, SOX2, STAT1, ZNF263 [PAZAR, DoRothEA confidence D]; SREBF1 [JASPAR, ReMap, DoRothEA confidence C]; TFAP2C [HOCOMOCO, PAZAR, DoRothEA confidence C]; TP53 [PAZAR, ReMap, DoRothEA confidence B]; ZBTB7A [ENCODE-proximal]